Multi-process regulation
Micromonas commoda, MapMan bin assignment (PLAZA 5.0)

Identifier: 27
Child terms with annotated genes: Multi-process regulation > circadian clock system (7); Multi-process regulation > TOR (Target Of Rapamycin) signalling (6); Multi-process regulation > UPR (Unfolded Protein Response) signalling (3); Multi-process regulation > RAM (Regulation of Ace2 and Morphogenesis) signalling (5); Multi-process regulation > ppGpp (hyperphosphorylated guanylate) signalling (2); Multi-process regulation > Programmed Cell Death (PCD) system (2); Multi-process regulation > SnRK1-kinase regulatory system (4); Multi-process regulation > phosphatidylinositol and inositol phosphate system (17); Multi-process regulation > pyrophosphate homeostasis (2); Multi-process regulation > calcium-dependent signalling (7); Multi-process regulation > G-protein-dependent signalling (1)

Multi-process regulation > circadian clock system (7):
- MCO14G404
- MCO03G025
- MCO03G207
- MCO03G074
- MCO01G168
- MCO06G092
- MCO15G465

Multi-process regulation > TOR (Target Of Rapamycin) signalling (6):
MCO05G051, MCO06G142, MCO07G246, MCO11G619, MCO14G383, MCO15G680

Multi-process regulation > UPR (Unfolded Protein Response) signalling (3):
MCO05G633, MCO07G737, MCO08G100

Multi-process regulation > RAM (Regulation of Ace2 and Morphogenesis) signalling (5):
MCO10G147 MCO12G367 MCO10G374 MCO07G744 MCO16G279

Multi-process regulation > ppGpp (hyperphosphorylated guanylate) signalling (2):
MCO04G258, MCO03G140

Multi-process regulation > Programmed Cell Death (PCD) system (2):
MCO05G196 MCO05G738

Multi-process regulation > SnRK1-kinase regulatory system (4):
- MCO13G322
- MCO11G921
- MCO14G486
- MCO01G321

Multi-process regulation > phosphatidylinositol and inositol phosphate system (17):
- MCO01G607
- MCO01G668
- MCO01G706
- MCO01G775
- MCO03G394
- MCO04G405
- MCO07G074
- MCO07G464
- MCO08G061
- MCO08G287
- MCO09G063
- MCO09G163
- MCO09G192
- MCO10G171
- MCO11G617
- MCO13G636
- MCO14G111

Multi-process regulation > pyrophosphate homeostasis (2):
MCO05G589 MCO16G586

Multi-process regulation > calcium-dependent signalling (7):
MCO01G174, MCO09G221, MCO09G601, MCO11G405, MCO13G529, MCO14G452, MCO15G260

Multi-process regulation > G-protein-dependent signalling (1):
- MCO03G156
